Target: Zfp971
Organism: Mus musculus (translated from human by orthology)
Evidence: text mining, prediction, high-throughput screens or automatic expansion of pathway diagrams; not curated as such by hand
Identifier: A2BFG8

Text-mined or predicted regulation:
Transcription factors without a cited paper, each regulates transcription of Zfp971: Cebpa [HOCOMOCO, PAZAR, DoRothEA confidence C]; Ctcf, Egr1, Ets1, Fos, Hnf4a, Prdm14, Sox2, Tfap2c [PAZAR, DoRothEA confidence D]